# DNA replication - Methylocella silvestris
KEGG pathway msl03030
Organism: Methylocella silvestris (Prokaryotes > Bacteria > Alphaproteobacteria > Methylocella)
Derived from the reference map by orthology, which does not show that the pathway is active here.
Class: Genetic Information Processing > Replication and repair

Genes
* Msil_2621: Exonuclease RNase T and DNA polymerase III [K02342; EC 2.7.7.7]
* Msil_2539: DNA polymerase III, epsilon subunit [K02342; EC 2.7.7.7]
* Msil_1698: DNA polymerase III, alpha subunit [K02337; EC 2.7.7.7]
* Msil_0274: DNA polymerase III, subunits gamma and tau [K02343; EC 2.7.7.7]
* Msil_0542: AAA ATPase [K02341; EC 2.7.7.7]
* Msil_0339: DNA polymerase III, delta subunit [K02340; EC 2.7.7.7]
* Msil_2220: DNA polymerase III chi subunit HolC [K02339; EC 2.7.7.7]
* Msil_3705: DNA polymerase III, beta subunit [K02338; EC 2.7.7.7]
* Msil_0416: replicative DNA helicase [K02314; EC 5.6.2.3]
* Msil_1626: DNA primase [K02316; EC 2.7.7.101]
* Msil_2233: single-strand binding protein [K03111]
* Msil_1258: ribonuclease H [K03469; EC 3.1.26.4]
* Msil_1596: Ribonuclease H [K03470; EC 3.1.26.4]
* Msil_1391: DNA polymerase I [K02335; EC 2.7.7.7]
* Msil_3499: DNA ligase, NAD-dependent [K01972; EC 6.5.1.2]
